1914243.6 (emmamglass/ProbioticsAndWomensHealth): Fatty acid biosynthesis
Organism: Citrobacter europaeus
41 reactions and 26 genes.
The model file names no subsystems; reactions are grouped by the subsystem or pathway that their identifiers have in BiGG, VMH, KEGG or MetaCyc, so a group may be only a fragment of its pathway.
Gene identifiers with a prefix, such as cbra:A6J81_16945, appear to be sequence matches in KEGG and can belong to other species.

reaction | equation | compartment | EC | gene rule | PMID
C-acyltransferase(decarboxylating, oxoacyl- and enoyl-reducing) | Myristoyl-ACP + NAD ⇌ (2E)-Tetradecenoyl-[acp] + NADH + 2 H+ | cytosol | 1.3.1.9, 2.3.1.86 | cbra:A6J81_16945 or cbra:A6J81_05225 or stk:STP_0206 | -
Fatty-Acid Synthase | HMA ⇌ H2O + (2E)-Tetradecenoyl-[acp] | cytosol | 2.3.1.85, 2.3.1.86, 4.2.1.59 | cro:ROD_01831 or cfd:CFNIH1_14805 | -
C-acyltransferase(decarboxylating, oxoacyl- and enoyl-reducing and | NADP + Myristoyl-ACP ⇌ NADPH + 2 H+ + (2E)-Tetradecenoyl-[acp] | cytosol | 1.3.1.10, 2.3.1.85 | cbra:A6J81_05225 | -
ACCOACr | ATP + Acetyl-CoA + H2CO3 → Malonyl-CoA + ADP + Phosphate + H+ | cytosol | 6.4.1.2 | cfd:CFNIH1_03490 or cbra:A6J81_24625 or cbra:A6J81_19580 or cbra:A6J81_12425 | -
FabD | H+ + Malonyl-CoA + ACP ⇌ CoA + Malonyl-acyl-carrierprotein- | cytosol | 2.3.1.39, 2.3.1.85, 2.3.1.86 | cbra:A6J81_07095 | -
3-oxo-hexanoyl-[acyl-carrier protein] synthase | Malonyl-acyl-carrierprotein- + Butyryl-ACP ⇌ CO2 + 3-Oxohexanoyl-[acp] + ACP | cytosol | 2.3.1.179, 2.3.1.180, 2.3.1.41 | cbra:A6J81_24585 or cbra:A6J81_07080 | -
3-Hydroxyhexanoyl-[Acyl-Carrier Protein] Reductase | D-3-Hydroxyhexanoyl-[acp] + NADP ⇌ 3-Oxohexanoyl-[acp] + NADPH | cytosol | 1.1.1.100, 2.3.1.85, 2.3.1.86 | for:FORMB_24570 or pdu:PDUR_27320 or cbra:A6J81_07090 or echg:FY206_07150 or cbra:A6J81_08735 or bsm:BSM4216_1545 or mfun:GXM21_03100 or dwd:DSCW_59070 or cdn:BN940_01441 or ast:Asulf_00050 or abas:ACPOL_1082 | -
3-oxoacyl-[acyl-carrier-protein] synthase | Myristoyl-ACP + Malonyl-acyl-carrierprotein- ⇌ CO2 + 3-oxohexadecanoyl-acp + ACP | cytosol | 2.3.1.179, 2.3.1.180, 2.3.1.41 | cbra:A6J81_24585 or cbra:A6J81_07080 | -
(3R)-3-Hydroxypalmitoyl-[acyl-carrier-protein]:NADP+ oxidoreductase | R-3-hydroxypalmitoyl-acyl-carrierprotein- + NADP + 2 H+ ⇌ 3-oxohexadecanoyl-acp + NADPH | cytosol | 1.1.1.100, 2.3.1.85, 2.3.1.86 | for:FORMB_24570 or pdu:PDUR_27320 or cbra:A6J81_07090 or echg:FY206_07150 or cbra:A6J81_08735 or bsm:BSM4216_1545 or mfun:GXM21_03100 or dwd:DSCW_59070 or cdn:BN940_01441 or ast:Asulf_00050 or abas:ACPOL_1082 | -
3-oxo-decanoyl-[acyl-carrier protein] synthase | Octanoyl-ACP + Malonyl-acyl-carrierprotein- ⇌ CO2 + 3-oxodecanoyl-acp + ACP | cytosol | 2.3.1.179, 2.3.1.180, 2.3.1.41 | cbra:A6J81_24585 or cbra:A6J81_07080 | -
(3R)-3-Hydroxydecanoyl-[acyl-carrier-protein]:NADP+ oxidoreductase | (R)-3-Hydroxydecanoyl-[acyl-carrier protein] + NADP ⇌ 3-oxodecanoyl-acp + NADPH + H+ | cytosol | 1.1.1.100, 2.3.1.85, 2.3.1.86 | for:FORMB_24570 or pdu:PDUR_27320 or cbra:A6J81_07090 or echg:FY206_07150 or cbra:A6J81_08735 or bsm:BSM4216_1545 or mfun:GXM21_03100 or dwd:DSCW_59070 or cdn:BN940_01441 or ast:Asulf_00050 or abas:ACPOL_1082 | -
Beta-Ketoacyl-Acp Synthetase | Dodecanoyl-ACP + Malonyl-acyl-carrierprotein- ⇌ CO2 + 3-oxotetradecanoyl-acp + ACP | cytosol | 2.3.1.179, 2.3.1.180, 2.3.1.41 | cbra:A6J81_24585 or cbra:A6J81_07080 | -
3-Oxo-Meristoyl-[Acyl-Carrier Protein] Reductase | HMA + NADP ⇌ 3-oxotetradecanoyl-acp + NADPH | cytosol | 1.1.1.100, 2.3.1.85, 2.3.1.86 | for:FORMB_24570 or pdu:PDUR_27320 or cbra:A6J81_07090 or echg:FY206_07150 or cbra:A6J81_08735 or bsm:BSM4216_1545 or mfun:GXM21_03100 or dwd:DSCW_59070 or cdn:BN940_01441 or ast:Asulf_00050 or abas:ACPOL_1082 | -
3-oxo-octanoyl-[acyl-carrier protein] synthase | H+ + Hexanoyl-ACP + Malonyl-acyl-carrierprotein- ⇌ CO2 + 3-oxooctanoyl-acp + ACP | cytosol | 2.3.1.179, 2.3.1.180, 2.3.1.41 | cbra:A6J81_24585 or cbra:A6J81_07080 | -
(3R)-3-Hydroxyoctanoyl-[acyl-carrier-protein]:NADP+ oxidoreductase | (R)-3-Hydroxyoctanoyl-[acyl-carrier protein] + NADP ⇌ 3-oxooctanoyl-acp + NADPH + H+ | cytosol | 1.1.1.100, 2.3.1.85, 2.3.1.86 | for:FORMB_24570 or pdu:PDUR_27320 or cbra:A6J81_07090 or echg:FY206_07150 or cbra:A6J81_08735 or bsm:BSM4216_1545 or mfun:GXM21_03100 or dwd:DSCW_59070 or cdn:BN940_01441 or ast:Asulf_00050 or abas:ACPOL_1082 | -
Acetoacetyl-[Acyl-Carrier Protein] Synthase | Acetyl-ACP + Malonyl-acyl-carrierprotein- ⇌ CO2 + Acetoacetyl-ACP + ACP | cytosol | 2.3.1.179, 2.3.1.180, 2.3.1.41 | cbra:A6J81_24585 or cbra:A6J81_07080 | -
(3R)-3-Hydroxybutanoyl-[acyl-carrier protein]:NADP+ oxidoreductase | (R)-3-Hydroxybutanoyl-[acyl-carrier protein] + NADP ⇌ Acetoacetyl-ACP + NADPH | cytosol | 1.1.1.100, 2.3.1.85, 2.3.1.86 | for:FORMB_24570 or pdu:PDUR_27320 or cbra:A6J81_07090 or echg:FY206_07150 or cbra:A6J81_08735 or bsm:BSM4216_1545 or mfun:GXM21_03100 or dwd:DSCW_59070 or cdn:BN940_01441 or ast:Asulf_00050 or abas:ACPOL_1082 | -
3-oxo-dodecanoyl-[acyl-carrier protein] synthase | Decanoyl-ACP + Malonyl-acyl-carrierprotein- ⇌ CO2 + 3-oxododecanoyl-acp + ACP | cytosol | 2.3.1.179, 2.3.1.180, 2.3.1.41 | cbra:A6J81_24585 or cbra:A6J81_07080 | -
3-Oxo-Dodecanoyl-[Acyl-Carrier Protein] Reductase | D-3-Hydroxydodecanoyl-[acp] + NADP ⇌ 3-oxododecanoyl-acp + NADPH | cytosol | 1.1.1.100, 2.3.1.85, 2.3.1.86 | for:FORMB_24570 or pdu:PDUR_27320 or cbra:A6J81_07090 or echg:FY206_07150 or cbra:A6J81_08735 or bsm:BSM4216_1545 or mfun:GXM21_03100 or dwd:DSCW_59070 or cdn:BN940_01441 or ast:Asulf_00050 or abas:ACPOL_1082 | -
3-Oxoacyl-[Acyl-Carrier-Protein] Synthase Homolog | H+ + hexadecanoyl-acp + Malonyl-acyl-carrierprotein- ⇌ 3-Oxostearoyl-[acp] + CO2 + ACP | cytosol | 2.3.1.-, 2.3.1.179, 2.3.1.41 | cbra:A6J81_24585 or cbra:A6J81_07080 | -
acetyl-CoA:[acyl-carrier-protein] S-acetyltransferase | Acetyl-CoA + ACP ⇌ CoA + Acetyl-ACP | cytosol | 2.3.1.179, 2.3.1.180, 2.3.1.38 | - | -
Acyl-Coenzyme A Ligase | Palmitate + ATP + CoA → Palmitoyl-CoA + PPi + AMP + H+ | cytosol | 6.2.1.3 | bgm:CAL15_20670 or rrs:RoseRS_2094 or cbra:A6J81_06365 | -
Fatty-Acid Synthase | (R)-3-Hydroxyoctanoyl-[acyl-carrier protein] ⇌ H2O + (2E)-Octenoyl-[acp] | cytosol | 2.3.1.85, 2.3.1.86, 4.2.1.58 | cro:ROD_01831 or cfd:CFNIH1_14805 | -
Trans Oct-2-Enoyl-[Acp] Reductase | Octanoyl-ACP + NAD ⇌ (2E)-Octenoyl-[acp] + NADH + H+ | cytosol | 1.3.1.9, 2.3.1.86 | cbra:A6J81_16945 or cbra:A6J81_05225 or stk:STP_0206 | -
Enoyl-[Acyl-Carrier-Protein] Reductase (Nadph) (N-C8:0) | NADPH + H+ + (2E)-Octenoyl-[acp] ⇌ NADP + Octanoyl-ACP | cytosol | 1.3.1.10, 1.3.1.39, 2.3.1.85 | cbra:A6J81_05225 | -
Fatty-Acid Synthase | D-3-Hydroxyhexanoyl-[acp] ⇌ H2O + (2E)-Hexenoyl-[acp] | cytosol | 2.3.1.85, 2.3.1.86, 4.2.1.58 | cro:ROD_01831 or cfd:CFNIH1_14805 | -
Trans Hex-2-Enoyl-[Acp]-Reductase | Hexanoyl-ACP + NAD ⇌ (2E)-Hexenoyl-[acp] + NADH + H+ | cytosol | 1.3.1.9, 2.3.1.86 | cbra:A6J81_16945 or cbra:A6J81_05225 or stk:STP_0206 | -
Enoyl-[Acyl-Carrier-Protein] Reductase (Nadph) (N-C6:0) | NADPH + H+ + (2E)-Hexenoyl-[acp] ⇌ NADP + Hexanoyl-ACP | cytosol | 1.3.1.10, 1.3.1.39, 2.3.1.85 | cbra:A6J81_05225 | -
Fatty-Acid Synthase | (R)-3-Hydroxydecanoyl-[acyl-carrier protein] ⇌ H2O + H+ + (2E)-Decenoyl-[acp] | cytosol | 2.3.1.85, 2.3.1.86, 4.2.1.58 | cro:ROD_01831 or cfd:CFNIH1_14805 | -
2enoyl-acp reductase (c10:0) | Decanoyl-ACP + NAD ⇌ (2E)-Decenoyl-[acp] + NADH + 2 H+ | cytosol | 1.3.1.9, 2.3.1.86 | cbra:A6J81_16945 or cbra:A6J81_05225 or stk:STP_0206 | -
Enoyl-[Acyl-Carrier-Protein] Reductase (Nadph) (N-C10:0) | NADPH + 2 H+ + (2E)-Decenoyl-[acp] ⇌ NADP + Decanoyl-ACP | cytosol | 1.3.1.10, 2.3.1.85 | cbra:A6J81_05225 | -
decenoyl-[acyl-carrier-protein] delta2-trans-delta3-cis-isomerase | (2E)-Decenoyl-[acp] ⇌ cis-3-Decenoyl-[acyl-carrier protein] | cytosol | 5.3.3.14 | cfd:CFNIH1_14805 | -
Crotonoyl-[Acyl-Carrier-Protein] Hydratase | (R)-3-Hydroxybutanoyl-[acyl-carrier protein] ⇌ H2O + But-2-enoyl-[acyl-carrier protein] | cytosol | 4.2.1.58 | cro:ROD_01831 or cfd:CFNIH1_14805 | -
2enoyl-acp reductase (c4:0) | Butyryl-ACP + NAD ⇌ But-2-enoyl-[acyl-carrier protein] + NADH + 2 H+ | cytosol | 1.3.1.9, 2.3.1.86 | cbra:A6J81_16945 or cbra:A6J81_05225 or stk:STP_0206 | -
Enoyl-[Acyl-Carrier-Protein] Reductase (Nadph) (N-C4:0) | NADPH + 2 H+ + But-2-enoyl-[acyl-carrier protein] ⇌ NADP + Butyryl-ACP | cytosol | 1.3.1.10 | cbra:A6J81_05225 | -
Fatty-Acid Synthase | D-3-Hydroxydodecanoyl-[acp] ⇌ H2O + (2E)-Dodecenoyl-[acp] | cytosol | 2.3.1.85, 2.3.1.86, 4.2.1.58 | cro:ROD_01831 or cfd:CFNIH1_14805 | -
Trans Dodec-2-Enoyl-[Acp] Reductase | Dodecanoyl-ACP + NAD ⇌ (2E)-Dodecenoyl-[acp] + NADH + 2 H+ | cytosol | 1.3.1.9, 2.3.1.86 | cbra:A6J81_16945 or cbra:A6J81_05225 or stk:STP_0206 | -
Enoyl-[Acyl-Carrier-Protein] Reductase (Nadph) (N-C12:0) | NADPH + 2 H+ + (2E)-Dodecenoyl-[acp] ⇌ NADP + Dodecanoyl-ACP | cytosol | 1.3.1.10, 1.3.1.39, 2.3.1.85 | cbra:A6J81_05225 | -
Fatty-Acid Synthase | 2 H+ + R-3-hydroxypalmitoyl-acyl-carrierprotein- ⇌ H2O + (2E)-Hexadecenoyl-[acp] | cytosol | 2.3.1.85, 2.3.1.86, 4.2.1.61 | cro:ROD_01831 or cfd:CFNIH1_14805 | -
2enoyl-acp reductase (c16:0) | hexadecanoyl-acp + NAD ⇌ (2E)-Hexadecenoyl-[acp] + NADH + H+ | cytosol | 1.3.1.9, 2.3.1.86 | cbra:A6J81_16945 or cbra:A6J81_05225 or stk:STP_0206 | -
Hexadecanoyl-[Acyl-Carrier Protein:Malonyl-Coa | NADPH + H+ + (2E)-Hexadecenoyl-[acp] ⇌ NADP + hexadecanoyl-acp | cytosol | 1.3.1.10, 2.3.1.85 | cbra:A6J81_05225 | -